A KEGG organism pathway
Organism: Chryseobacterium indoltheticum (Prokaryotes > Bacteria > Bacteroidota > Chryseobacterium)
Derived from the reference map by orthology, which does not show that the pathway is active here.

Reaction sequence 1
1. Dimethylallyl diphosphate + Isopentenyl diphosphate => Geranyl diphosphate. Dimethylallyl diphosphate + Isopentenyl diphosphate <=> Diphosphate + Geranyl diphosphate (R01658, EC 2.5.1.1). Catalysed by geranylgeranyl diphosphate synthase, type II: EG358_07820.
2. Geranyl diphosphate + Isopentenyl diphosphate => trans,trans-Farnesyl diphosphate. Geranyl diphosphate + Isopentenyl diphosphate <=> Diphosphate + trans,trans-Farnesyl diphosphate (R02003, EC 2.5.1.10). Catalysed by geranylgeranyl diphosphate synthase, type II: EG358_07820.
3. trans,trans-Farnesyl diphosphate + Isopentenyl diphosphate => Geranylgeranyl diphosphate. trans,trans-Farnesyl diphosphate + Isopentenyl diphosphate <=> Diphosphate + Geranylgeranyl diphosphate (R02061, EC 2.5.1.29). Catalysed by geranylgeranyl diphosphate synthase, type II: EG358_07820.

Reaction sequence 2 (genes listed for only part of it)
1. Acetyl-CoA <=> Acetoacetyl-CoA. 2 Acetyl-CoA <=> CoA + Acetoacetyl-CoA (R00238, EC 2.3.1.9). Catalysed by acetyl-CoA C-acetyltransferase: EG358_13010.
2. Acetoacetyl-CoA + Acetyl-CoA => (S)-3-Hydroxy-3-methylglutaryl-CoA. (S)-3-Hydroxy-3-methylglutaryl-CoA + CoA <=> Acetyl-CoA + H2O + Acetoacetyl-CoA (R01978, EC 2.3.3.10). Catalysed by hydroxymethylglutaryl-CoA synthase: EG358_06050.
3. (S)-3-Hydroxy-3-methylglutaryl-CoA => (R)-Mevalonate. Reaction R02082. No gene is listed for this step.
4. (R)-Mevalonate => (R)-5-Phosphomevalonate. ATP + (R)-Mevalonate <=> ADP + (R)-5-Phosphomevalonate (R02245, EC 2.7.1.36). Catalysed by mevalonate kinase: EG358_13000.
5. (R)-5-Phosphomevalonate => (R)-5-Diphosphomevalonate. Reaction R03245. No gene is listed for this step.
6. (R)-5-Diphosphomevalonate => Isopentenyl diphosphate. ATP + (R)-5-Diphosphomevalonate <=> ADP + Orthophosphate + Isopentenyl diphosphate + CO2 (R01121, EC 4.1.1.33). Catalysed by diphosphomevalonate decarboxylase: EG358_06440.
7. Isopentenyl diphosphate <=> Dimethylallyl diphosphate (R01123, EC 5.3.3.2). Catalysed by isopentenyl-diphosphate Delta-isomerase: EG358_14190.

Further reactions
* (S)-3-Hydroxy-3-methylglutaryl-CoA <=> (R)-Mevalonate. (R)-Mevalonate + CoA + 2 NAD+ <=> (S)-3-Hydroxy-3-methylglutaryl-CoA + 2 NADH + 2 H+ (R02081, EC 1.1.1.88). Catalysed by hydroxymethylglutaryl-CoA reductase: EG358_18080.
* trans,trans-Farnesyl diphosphate => di-trans,poly-cis-Undecaprenyl diphosphate. trans,trans-Farnesyl diphosphate + 8 Isopentenyl diphosphate <=> di-trans,poly-cis-Undecaprenyl diphosphate + 8 Diphosphate (R06447, EC 2.5.1.31). Catalysed by undecaprenyl diphosphate synthase: uppS (EG358_19605).
* trans,trans-Farnesyl diphosphate => all-trans-Octaprenyl diphosphate. trans,trans-Farnesyl diphosphate + 5 Isopentenyl diphosphate <=> all-trans-Octaprenyl diphosphate + 5 Diphosphate (R09248, EC 2.5.1.90). Catalysed by octaprenyl-diphosphate synthase: EG358_15320.

Name of this pathway: Terpenoid backbone biosynthesis - Chryseobacterium indoltheticum
KEGG pathway cil00900
Class: Metabolism > Metabolism of terpenoids and polyketides

Terpenoids, also known as isoprenoids, are a large class of natural products consisting of isoprene (C5) units. There are two biosynthetic pathways, the mevalonate pathway and the non-mevalonate pathway or the MEP/DOXP pathway, for the terpenoid building blocks: isopentenyl diphosphate (IPP) and dimethylallyl diphosphate (DMAPP). The action of prenyltransferases then generates higher-order building blocks: geranyl diphosphate (GPP), farsenyl diphosphate (FPP), and geranylgeranyl diphosphate (GGPP), which are the precursors of monoterpenoids (C10), sesquiterpenoids (C15), and diterpenoids (C20), respectively. Condensation of these building blocks gives rise to the precursors of sterols (C30) and carotenoids (C40). The MEP/DOXP pathway is absent in higher animals and fungi, but in green plants the MEP/DOXP and mevalonate pathways co-exist in separate cellular compartments. The MEP/DOXP pathway, operating in the plastids, is responsible for the formation of essential oil monoterpenes and linalyl acetate, some sesquiterpenes, diterpenes, and carotenoids and phytol. The mevalonate pathway, operating in the cytosol, gives rise to triterpenes, sterols, and most sesquiterpenes.

Modules complete in this genome
* C10-C20 isoprenoid biosynthesis, bacteria (M00364)
